Organism: Thalassospira mesophila. Proteins placed by automatic annotation (unreviewed entries).

Member: 3-hydroxyacyl-CoA dehydrogenase (EC 1.1.1.35). Genes: TMES_18085 (A0A1Y2KWB5), TMES_01840 (A0A1Y2L3Y1)
  a (3S)-3-hydroxyacyl-CoA + NAD(+) = a 3-oxoacyl-CoA + NADH + H(+) [RHEA:22432]

Pathway: fatty acid beta-oxidation (lipid metabolism) in Thalassospira mesophila.
